5-aminoimidazole ribonucleotide biosynthesis I

Organism: Brassica rapa ssp. Pekinensis
Source: ChinesecabbageCyc enzyme list, placed on PMN pathways by enzyme name (computationally predicted pathway/genome database)

Reactions in order:
1. 5-phospho-α-D-ribose 1-diphosphate + L-glutamine + H2O => 5-phospho-β-D-ribosylamine + diphosphate + L-glutamate (EC 2.4.2.14; PRPPAMIDOTRANS-RXN)
   enzyme: amidophosphoribosyltransferase, encoded by BRAA03G060130.3.5C, BRAA01G000180.3.5C, BRAA01G003570.3.5C, BRAA07G004600.3.5C
2. 5-phospho-β-D-ribosylamine + ATP + glycine => H+ + ADP + phosphate + N1-(5-phospho-β-D-ribosyl)glycinamide (EC 6.3.4.13; GLYRIBONUCSYN-RXN)
   no enzyme is linked to this step in the database
3. an N10-formyltetrahydrofolate + N1-(5-phospho-β-D-ribosyl)glycinamide => a tetrahydrofolate + N2-formyl-N1-(5-phospho-β-D-ribosyl)glycinamide + H+ (EC 2.1.2.2; GART-RXN)
   enzyme: phosphoribosylglycinamide formyltransferase, encoded by BRAA09G035200.3.5C
4. ATP + N2-formyl-N1-(5-phospho-β-D-ribosyl)glycinamide + L-glutamine + H2O => H+ + L-glutamate + ADP + phosphate + 2-(formamido)-N1-(5-phospho-β-D-ribosyl)acetamidine (EC 6.3.5.3; FGAMSYN-RXN)
   enzyme: phosphoribosylformylglycinamide synthetase, encoded by BRAA01G035650.3.5C, BRAA07G029360.3.5C, BRAA07G039280.3.5C, BRAA02G023050.3.5C
5. ATP + 2-(formamido)-N1-(5-phospho-β-D-ribosyl)acetamidine => H+ + ADP + phosphate + 5-amino-1-(5-phospho-β-D-ribosyl)imidazole (EC 6.3.3.1; AIRS-RXN)
   enzyme: phosphoribosylformylglycinamide cyclo-ligase, encoded by BRAA09G047780.3.5C, BRAA07G022720.3.5C, BRAA02G019170.3.5C

Genes (12): BRAA03G060130.3.5C, BRAA01G000180.3.5C, BRAA01G003570.3.5C, BRAA07G004600.3.5C, BRAA09G035200.3.5C, BRAA01G035650.3.5C, BRAA07G029360.3.5C, BRAA07G039280.3.5C, BRAA02G023050.3.5C, BRAA09G047780.3.5C, BRAA07G022720.3.5C, BRAA02G019170.3.5C

Identifier: PWY-6121
Pathway class: 5-Aminoimidazole Ribonucleotide Biosynthesis
Part of: superpathway of purine nucleotides de novo biosynthesis I
Linked pathways: glycine -> glycine biosynthesis I; 5-amino-1-(5-phospho-β-D-ribosyl)imidazole -> inosine-5'-phosphate biosynthesis I
Evidence in the reference record: experimental

Summary (from the reference record of this pathway):
5-amino-1-(5-phospho-β-D-ribosyl)imidazole (AIR) is a key intermediate in the biosynthesis of purine nocleotides and thiamine. It is synthesized from 5-phospho-α-D-ribose 1-diphosphate (PRPP) in 5 steps, catalyzed by the enzymes amidophosphoribosyl transferase, phosphoribosylamine-glycine ligase, phosphoribosylglycinamide formyltransferase, phosphoribosylformylglycinamide synthetase and phosphoribosylformylglycinamide cyclo-ligase. The pathway is highly conserved among organisms, but its regulation and the organization of the genes encoding the enzymes vary. Regulation of the pathway has been well studied in microbes such as Escherichia coli, Bacillus subtilis and Saccharomyces cerevisiae, but little is known about its regulation in higher eukaryotes [PMID 8938402]. Some organisms, such as the mycoplasmas, do not biosynthesize purine and pyrimidine bases de novo and must rely on salvage pathways [PMID 11737647].
